Path2Models BMID000000140329: Glycolysis / Gluconeogenesis
Organism: Listeria welshimeri serovar 6b (strain ATCC 35897 / DSM 20650 / SLCC5334)
42 reactions and 94 genes.
The model assigns no subsystems; reactions are grouped by the KEGG pathway of their KEGG reaction, so a group may be only a fragment of its pathway. Arrows are two-way because the pipeline did not curate directions.

1. D-fructose-1,6-bisphosphate D-glyceraldehyde-3-phosphate-lyase (glycerone-phosphate-forming) (MNXR2184_i), EC 4.1.2.13
   D-fructofuranose 1,6-bisphosphate(4-) <=> D-glyceraldehyde 3-phosphate + glycerone phosphate  (intracellular)
   Genes: lwe0316 or lwe2152 or lwe2153 or MetaCyc_GI5X_332_MONOMER or MetaCyc_GI5X_2208_MONOMER or MetaCyc_GI5X_2209_MONOMER or MetaCyc_GI5X_2582_MONOMER

2. D-glyceraldehyde-3-phosphate:NAD+ oxidoreductase (phosphorylating) (MNXR2549_i), EC 1.2.1.12, 1.2.1.13, 1.2.1.59
   H(+) + NADH(2-) + 3-phosphonato-D-glyceroyl phosphate(4-) <=> D-glyceraldehyde 3-phosphate + NAD(+) + phosphate  (intracellular)
   Genes: lwe2408 or MetaCyc_GI5X_2483_MONOMER

3. D-glyceraldehyde-3-phosphate aldose-ketose-isomerase (MNXR5115_i), EC 5.3.1.1
   glycerone phosphate <=> D-glyceraldehyde 3-phosphate  (intracellular)
   Genes: lwe0302 or lwe2405 or MetaCyc_GI5X_318_MONOMER or MetaCyc_GI5X_2480_MONOMER

4. D-glyceraldehyde-3-phosphate:NADP+ oxidoreductase (phosphorylating) (MNXR2550_i), EC 1.2.1.13, 1.2.1.59
   H(+) + 3-phosphonato-D-glyceroyl phosphate(4-) + NADPH <=> NADP(+) + D-glyceraldehyde 3-phosphate + phosphate  (intracellular)
   Genes: lwe2408

5. Ethanol:NADP+ oxidoreductase (MNXR649_i), EC 1.1.1.1, 1.1.1.184, 1.1.1.191, 1.1.1.2, 1.1.1.21, 1.1.1.215, 1.1.1.263, 1.1.1.265, 1.1.1.283, 1.1.1.71, 1.1.1.72, 1.1.1.79, 1.1.1.91
   H(+) + NADPH + acetaldehyde <=> ethanol + NADP(+)  (intracellular)
   Genes: lwe1650

6. ethanol:NAD+ oxidoreductase (MNXR648_i), EC 1.1.1.1, 1.1.1.6, 1.1.1.71, 1.1.1.78
   H(+) + NADH(2-) + acetaldehyde <=> ethanol + NAD(+)  (intracellular)
   Genes: lwe1650 or MetaCyc_GI5X_581_MONOMER

7. ethanol:cytochrome c oxidoreductase (MNXR59803_i), EC 1.1.2.8
   2 H(+) + 2 ferrocytochrome c + acetaldehyde <=> 2 ferricytochrome c + ethanol  (intracellular)
   Genes: lwe1650

8. ethanol:cytochrome c oxidoreductase (MNXR61040_i), EC 1.1.2.7
   2 H(+) + 2 a reduced cytochrome cL + acetaldehyde <=> ethanol + 2 Cytochrome cL  (intracellular)
   Genes: lwe1650

9. (S)-Lactate:NAD+ oxidoreductase (MNXR3215_i), EC 1.1.1.27
   H(+) + NADH(2-) + pyruvate <=> (S)-lactate + NAD(+)  (intracellular)
   Genes: lwe0172 or lwe1034 or lwe1547 or lwe1685 or MetaCyc_GI5X_1707_MONOMER or MetaCyc_GI5X_173_MONOMER or MetaCyc_GI5X_1055_MONOMER or MetaCyc_GI5X_1569_MONOMER

10. enzyme N6-(dihydrolipoyl)lysine:NAD+ oxidoreductase (MNXR60456_i), EC 1.8.1.4
   H(+) + NADH(2-) + Enzyme N6-(lipoyl)lysine <=> dihydrolipoylprotein + NAD(+)  (intracellular)
   Genes: lwe1031 or lwe1386 or lwe1387 or lwe1388 or lwe1389 or lwe1028 or lwe1029 or lwe1030

11. acetyl-CoA:enzyme N6-(dihydrolipoyl)lysine S-acetyltransferase (MNXR15075_i), EC 2.3.1.12
   dihydrolipoylprotein + acetyl-CoA(4-) <=> CoA + [Dihydrolipoyllysine-residue acetyltransferase] S-acetyldihydrolipoyllysine  (intracellular)
   Genes: lwe1030 or lwe1028 or lwe1029 or lwe1031 or lwe1386

12. R03270 (MNXR59470_i), EC 1.2.4.1
   H(+) + [Dihydrolipoyllysine-residue acetyltransferase] S-acetyldihydrolipoyllysine + Thiamine diphosphate <=> 2-Hydroxyethyl-ThPP + Enzyme N6-(lipoyl)lysine  (intracellular)
   Genes: lwe1028 or lwe1029 or lwe1030 or lwe1031 or lwe1386

13. pyruvate:thiamin diphosphate acetaldehydetransferase (decarboxylating) (MNXR59103_i), EC 1.2.4.1, 2.2.1.6, 4.1.1.1
   H(+) + H(+) + pyruvate + Thiamine diphosphate <=> CO(2) + 2-Hydroxyethyl-ThPP  (intracellular)
   Genes: lwe1028 or lwe1029 or lwe2003 or lwe2004 or lwe2026 or lwe1030 or lwe1031 or lwe1386 or MetaCyc_GI5X_1049_MONOMER or MetaCyc_GI5X_1050_MONOMER

14. pyruvate:ferredoxin 2-oxidoreductase (CoA-acetylating) (MNXR56605_i), EC 1.2.7.-, 1.2.7.1
   H(+) + CO(2) + reduced ferredoxin + acetyl-CoA(4-) <=> CoA + oxidized ferredoxin + pyruvate  (intracellular)
   Genes: lwe1028 or lwe1029 or lwe1030 or lwe1031 or lwe1386 or lwe1422 or lwe1943 or lwe0820 or MetaCyc_GI5X_837_MONOMER

15. ATP:pyruvate 2-O-phosphotransferase (MNXR4545_i), EC 2.7.1.40
   pyruvate + ATP <=> H(+) + ADP + phosphoenolpyruvate  (intracellular)
   Genes: lwe1583 or lwe1955 or MetaCyc_GI5X_1605_MONOMER

16. 2-phospho-D-glycerate hydro-lyase (phosphoenolpyruvate-forming) (MNXR1898_i), EC 4.2.1.11
   H2O + phosphoenolpyruvate <=> 2-phospho-D-glycerate  (intracellular)
   Genes: lwe2403 or MetaCyc_GI5X_2478_MONOMER

17. 2-Phospho-D-glycerate 2,3-phosphomutase (MNXR4195_i), EC 5.4.2.1, 5.4.2.4
   3-phospho-D-glycerate <=> 2-phospho-D-glycerate  (intracellular)
   Genes: lwe0238 or lwe0473 or lwe0522 or lwe0523 or lwe0892 or lwe1260 or lwe2222 or lwe2404 or MetaCyc_GI5X_912_MONOMER or MetaCyc_GI5X_1282_MONOMER or MetaCyc_GI5X_254_MONOMER or MetaCyc_GI5X_489_MONOMER or MetaCyc_GI5X_538_MONOMER or MetaCyc_GI5X_539_MONOMER or MetaCyc_GI5X_2278_MONOMER or MetaCyc_GI5X_2479_MONOMER

18. ATP:oxaloacetate carboxy-lyase (transphosphorylating;phosphoenolpyruvate-forming) (MNXR4383_i), EC 4.1.1.49
   CO(2) + ADP + phosphoenolpyruvate <=> ATP + oxaloacetate  (intracellular)

19. Acetaldehyde:NAD+ oxidoreductase (MNXR657_i), EC 1.17.1.4, 1.2.1.18, 1.2.1.19, 1.2.1.21, 1.2.1.22, 1.2.1.24, 1.2.1.28, 1.2.1.3, 1.2.1.31, 1.2.1.32, 1.2.1.36, 1.2.1.39, 1.2.1.41, 1.2.1.46, 1.2.1.47, 1.2.1.48, 1.2.1.5, 1.2.1.69, 1.2.1.8, 1.5.1.12
   H2O + acetaldehyde + NAD(+) <=> 2 H(+) + NADH(2-) + acetate  (intracellular)
   Genes: MetaCyc_GI5X_1158_MONOMER

20. Acetate:CoA ligase (AMP-forming) (MNXR453_i), EC 6.2.1.1
   diphosphate(3-) + AMP + acetyl-CoA(4-) <=> CoA + acetate + ATP  (intracellular)
   Genes: lwe2672 or MetaCyc_GI5X_2755_MONOMER

21. Acetate:CoA ligase (ADP-forming) (MNXR9724_i), EC 6.2.1.13
   CoA + acetate + ATP <=> acetyl-CoA(4-) + ADP + phosphate  (intracellular)
   Genes: lwe2672

22. ATP:D-fructose-6-phosphate 1-phosphotransferase (MNXR39694_i), EC 2.7.1.11
   H(+) + D-fructofuranose 1,6-bisphosphate(4-) + ADP <=> ATP + beta-D-fructofuranose 6-phosphate(2-)  (intracellular)
   Genes: lwe1584 or lwe0821 or MetaCyc_GI5X_1606_MONOMER

23. D-Fructose-1,6-bisphosphate 1-phosphohydrolase (MNXR39683_i), EC 3.1.3.11
   H2O + D-fructofuranose 1,6-bisphosphate(4-) <=> beta-D-fructofuranose 6-phosphate(2-) + phosphate  (intracellular)
   Genes: lwe0821 or lwe1584 or MetaCyc_GI5X_838_MONOMER

24. alpha-D-Glucose 6-phosphate ketol-isomerase (MNXR35757_i), EC 5.3.1.9
   beta-D-fructofuranose 6-phosphate(2-) <=> alpha-D-glucose 6-phosphate(2-)  (intracellular)
   Genes: lwe2316 or MetaCyc_GI5X_2391_MONOMER

25. Protein-N(pai)-phosphohistidine:sugar N(pai)-phosphotransferase (MNXR15133_i), EC 2.7.1.69
   2 H(+) + alpha-D-glucose 6-phosphate(2-) + Protein histidine <=> D-glucopyranose + Protein N(pi)-phospho-L-histidine  (intracellular)
   Genes: lwe0279 or lwe1001

26. Protein-N(pai)-phosphohistidine:sugar N(pai)-phosphotransferase (MNXR15929_i), EC 2.7.1.69
   2 H(+) + arbutin 6-phosphate + Protein histidine <=> hydroquinone O-beta-D-glucopyranoside + Protein N(pi)-phospho-L-histidine  (intracellular)
   Genes: lwe0279 or lwe1001

27. Protein-N(pai)-phosphohistidine:sugar N(pai)-phosphotransferase (MNXR59641_i), EC 2.7.1.69
   2 H(+) + salicin-6-phosphate + Protein histidine <=> salicin + Protein N(pi)-phospho-L-histidine  (intracellular)
   Genes: lwe0279 or lwe1001

28. alpha-D-Glucose 1-phosphate 1,6-phosphomutase (MNXR34277_i), EC 5.4.2.10, 5.4.2.2, 5.4.2.5, 5.4.2.6, 5.4.2.8
   alpha-D-glucose 6-phosphate(2-) <=> alpha-D-glucose 1-phosphate(2-)  (intracellular)
   Genes: lwe2423 or MetaCyc_GI5X_1941_MONOMER or MetaCyc_GI5X_2188_MONOMER

29. alpha-D-Glucose 6-phosphate ketol-isomerase (MNXR6501_i), EC 5.1.3.15, 5.3.1.9
   alpha-D-glucose 6-phosphate(2-) <=> beta-D-glucose 6-phosphate(2-)  (intracellular)
   Genes: lwe2316

30. D-glucose-6-phosphate aldose-ketose-isomerase (MNXR31472_i), EC 5.3.1.9
   beta-D-fructofuranose 6-phosphate(2-) <=> beta-D-glucose 6-phosphate(2-)  (intracellular)
   Genes: lwe2316 or MetaCyc_GI5X_2391_MONOMER

31. ATP:beta-D-glucose 6-phosphotransferase (MNXR5673_i), EC 2.7.1.1, 2.7.1.2
   H(+) + beta-D-glucose 6-phosphate(2-) + ADP <=> beta-D-glucose + ATP  (intracellular)
   Genes: lwe1354 or MetaCyc_GI5X_1376_MONOMER

32. D-glucose 1-epimerase (MNXR6549_i), EC 5.1.3.3
   beta-D-glucose <=> alpha-D-glucose  (intracellular)
   Genes: lwe2424

33. ATP:alpha-D-glucose 6-phosphotransferase (MNXR14890_i), EC 2.7.1.1, 2.7.1.2
   H(+) + alpha-D-glucose 6-phosphate(2-) + ADP <=> ATP + alpha-D-glucose  (intracellular)
   Genes: lwe1354

34. alpha-D-Glucose 6-phosphate phosphohydrolase (MNXR14892_i), EC 3.1.3.9
   H2O + alpha-D-glucose 6-phosphate(2-) <=> phosphate + alpha-D-glucose  (intracellular)
   Genes: lwe1354

35. Polyphosphate:D-glucose 6-phosphotransferase (MNXR14977_i), EC 2.7.1.63
   an oligophosphate + alpha-D-glucose <=> an oligophosphate + alpha-D-glucose 6-phosphate(2-)  (intracellular)
   Genes: lwe1354

36. Polyphosphate:D-glucose 6-phosphotransferase (MNXR14975_i), EC 2.7.1.63
   beta-D-glucose + an oligophosphate <=> an oligophosphate + beta-D-glucose 6-phosphate(2-)  (intracellular)
   Genes: lwe1354

37. Arbutin 6-phosphate glucohydrolase (MNXR15930_i), EC 3.2.1.86
   H2O + arbutin 6-phosphate <=> hydroquinone + beta-D-glucose 6-phosphate(2-)  (intracellular)
   Genes: lwe0018 or lwe0230 or lwe0245 or lwe0267 or lwe0293 or lwe0482 or lwe0496 or lwe0540 or lwe2708 or lwe2718 or MetaCyc_GI5X_309_MONOMER or MetaCyc_GI5X_498_MONOMER or MetaCyc_GI5X_512_MONOMER or MetaCyc_GI5X_2801_MONOMER

38. Salicin 6-phosphate glucohydrolase (MNXR54928_i), EC 3.2.1.86
   H2O + salicin-6-phosphate <=> salicyl alcohol + beta-D-glucose 6-phosphate(2-)  (intracellular)
   Genes: lwe0018 or lwe0230 or lwe0245 or lwe0267 or lwe0293 or lwe0482 or lwe0496 or lwe0540 or lwe2708 or lwe2718 or MetaCyc_GI5X_309_MONOMER or MetaCyc_GI5X_498_MONOMER or MetaCyc_GI5X_512_MONOMER or MetaCyc_GI5X_2801_MONOMER

39. ADP:D-glucose 6-phosphotransferase (MNXR18585_i), EC 2.7.1.147
   H(+) + AMP + beta-D-glucose 6-phosphate(2-) <=> beta-D-glucose + ADP  (intracellular)
   Genes: lwe1354

40. ADP:D-glucose 6-phosphotransferase (MNXR18584_i), EC 2.7.1.147
   H(+) + AMP + alpha-D-glucose 6-phosphate(2-) <=> ADP + alpha-D-glucose  (intracellular)
   Genes: lwe1354

41. ADP:D-fructose-6-phosphate 1-phosphotransferase (MNXR39702_i), EC 2.7.1.146
   H(+) + AMP + D-fructofuranose 1,6-bisphosphate(4-) <=> ADP + beta-D-fructofuranose 6-phosphate(2-)  (intracellular)
   Genes: lwe0821 or lwe1584

42. ATP:3-phospho-D-glycerate 1-phosphotransferase (MNXR4189_i), EC 2.7.2.3
   3-phosphonato-D-glyceroyl phosphate(4-) + ADP <=> 3-phospho-D-glycerate + ATP  (intracellular)
   Genes: lwe2406 or MetaCyc_GI5X_2481_MONOMER